# Photosynthesis > photophosphorylation > chlororespiration > NADH dehydrogenase-like (NDH) complex > subcomplex B > component PnsB2/NDF2

Organism: Cucumis sativus L.
Source: MapMan bin assignment (PLAZA 5.0)

Genes assigned to this bin (1):
- CsaV3_3G043290

Identifier: 1.1.8.1.3.2
Parent bin: Photosynthesis > photophosphorylation > chlororespiration > NADH dehydrogenase-like (NDH) complex > subcomplex B
